Organism: Oryza sativa Indica Group
Source: PlantRegMap
Method: promoter scan with the factor's binding motif, no further support

Genes with the motif in their promoter (892):
BGIOSGA000063, BGIOSGA000084, BGIOSGA000198, BGIOSGA000201, BGIOSGA000215, BGIOSGA000217, BGIOSGA000265, BGIOSGA000268, BGIOSGA000333, BGIOSGA000366, BGIOSGA000426, BGIOSGA000460, BGIOSGA000508, BGIOSGA000595, BGIOSGA000596, BGIOSGA000601, BGIOSGA000618, BGIOSGA000738, BGIOSGA000802, BGIOSGA000900, BGIOSGA000918, BGIOSGA001001, BGIOSGA001170, BGIOSGA001178, BGIOSGA001200,
BGIOSGA001208, BGIOSGA001220, BGIOSGA001249, BGIOSGA001364, BGIOSGA001464, BGIOSGA001467, BGIOSGA001532, BGIOSGA001621, BGIOSGA001629, BGIOSGA001694, BGIOSGA001724, BGIOSGA001782, BGIOSGA001798, BGIOSGA001978, BGIOSGA002014, BGIOSGA002091, BGIOSGA002396, BGIOSGA002407, BGIOSGA002426, BGIOSGA002459, BGIOSGA002465, BGIOSGA002484, BGIOSGA002509, BGIOSGA002582, BGIOSGA002646,
BGIOSGA002649, BGIOSGA002670, BGIOSGA002694, BGIOSGA002700, BGIOSGA002713, BGIOSGA002812, BGIOSGA002813, BGIOSGA002814, BGIOSGA002851, BGIOSGA002949, BGIOSGA002974, BGIOSGA003005, BGIOSGA003086, BGIOSGA003090, BGIOSGA003123, BGIOSGA003153, BGIOSGA003161, BGIOSGA003219, BGIOSGA003253, BGIOSGA003279, BGIOSGA003395, BGIOSGA003408, BGIOSGA003506, BGIOSGA003523, BGIOSGA003557,
BGIOSGA003602, BGIOSGA003612, BGIOSGA003640, BGIOSGA003740, BGIOSGA003751, BGIOSGA003763, BGIOSGA003798, BGIOSGA003848, BGIOSGA003896, BGIOSGA003898, BGIOSGA003913, BGIOSGA003926, BGIOSGA004148, BGIOSGA004180, BGIOSGA004345, BGIOSGA004360, BGIOSGA004529, BGIOSGA004575, BGIOSGA004624, BGIOSGA004653, BGIOSGA004654, BGIOSGA004727, BGIOSGA004780, BGIOSGA004829, BGIOSGA004851,
BGIOSGA004874, BGIOSGA004938, BGIOSGA004993, BGIOSGA005024, BGIOSGA005057, BGIOSGA005068, BGIOSGA005088, BGIOSGA005148, BGIOSGA005155, BGIOSGA005185, BGIOSGA005195, BGIOSGA005221, BGIOSGA005231, BGIOSGA005235, BGIOSGA005281, BGIOSGA005283, BGIOSGA005428, BGIOSGA005481, BGIOSGA005512, BGIOSGA005517, BGIOSGA005627, BGIOSGA005644, BGIOSGA005777, BGIOSGA005834, BGIOSGA006103,
BGIOSGA006108, BGIOSGA006128, BGIOSGA006139, BGIOSGA006157, BGIOSGA006169, BGIOSGA006175, BGIOSGA006180, BGIOSGA006234, BGIOSGA006260, BGIOSGA006302, BGIOSGA006343, BGIOSGA006392, BGIOSGA006401, BGIOSGA006416, BGIOSGA006491, BGIOSGA006492, BGIOSGA006511, BGIOSGA006520, BGIOSGA006543, BGIOSGA006610, BGIOSGA006612, BGIOSGA006677, BGIOSGA006690, BGIOSGA006796, BGIOSGA006913,
BGIOSGA007032, BGIOSGA007079, BGIOSGA007096, BGIOSGA007117, BGIOSGA007124, BGIOSGA007133, BGIOSGA007163, BGIOSGA007266, BGIOSGA007359, BGIOSGA007365, BGIOSGA007367, BGIOSGA007415, BGIOSGA007491, BGIOSGA007512, BGIOSGA007548, BGIOSGA007557, BGIOSGA007559, BGIOSGA007568, BGIOSGA007596, BGIOSGA007684, BGIOSGA007734, BGIOSGA007749, BGIOSGA007812, BGIOSGA007834, BGIOSGA007835,
BGIOSGA007917, BGIOSGA007937, BGIOSGA007944, BGIOSGA007964, BGIOSGA007998, BGIOSGA008002, BGIOSGA008112, BGIOSGA008269, BGIOSGA008337, BGIOSGA008396, BGIOSGA008418, BGIOSGA008420, BGIOSGA008433, BGIOSGA008593, BGIOSGA008625, BGIOSGA008726, BGIOSGA008732, BGIOSGA008756, BGIOSGA008762, BGIOSGA008798, BGIOSGA008835, BGIOSGA008998, BGIOSGA008999, BGIOSGA009013, BGIOSGA009014,
BGIOSGA009015, BGIOSGA009057, BGIOSGA009079, BGIOSGA009149, BGIOSGA009231, BGIOSGA009239, BGIOSGA009337, BGIOSGA009420, BGIOSGA009521, BGIOSGA009591, BGIOSGA009601, BGIOSGA009706, BGIOSGA009810, BGIOSGA009907, BGIOSGA009948, BGIOSGA009980, BGIOSGA010027, BGIOSGA010037, BGIOSGA010078, BGIOSGA010094, BGIOSGA010146, BGIOSGA010162, BGIOSGA010279, BGIOSGA010326, BGIOSGA010358,
BGIOSGA010467, BGIOSGA010475, BGIOSGA010491, BGIOSGA010493, BGIOSGA010556, BGIOSGA010600, BGIOSGA010663, BGIOSGA010918, BGIOSGA010980, BGIOSGA010982, BGIOSGA011036, BGIOSGA011112, BGIOSGA011158, BGIOSGA011207, BGIOSGA011211, BGIOSGA011244, BGIOSGA011270, BGIOSGA011288, BGIOSGA011368, BGIOSGA011436, BGIOSGA011459, BGIOSGA011470, BGIOSGA011631, BGIOSGA011654, BGIOSGA011671,
BGIOSGA011696, BGIOSGA011697, BGIOSGA011790, BGIOSGA011989, BGIOSGA012025, BGIOSGA012075, BGIOSGA012248, BGIOSGA012310, BGIOSGA012328, BGIOSGA012643, BGIOSGA012660, BGIOSGA012693, BGIOSGA012694, BGIOSGA012757, BGIOSGA012772, BGIOSGA012841, BGIOSGA012914, BGIOSGA013060, BGIOSGA013071, BGIOSGA013127, BGIOSGA013154, BGIOSGA013170, BGIOSGA013218, BGIOSGA013278, BGIOSGA013361,
BGIOSGA013413, BGIOSGA013479, BGIOSGA013511, BGIOSGA013558, BGIOSGA013587, BGIOSGA013697, BGIOSGA013702, BGIOSGA013711, BGIOSGA013733, BGIOSGA013884, BGIOSGA013940, BGIOSGA014196, BGIOSGA014284, BGIOSGA014343, BGIOSGA014390, BGIOSGA014449, BGIOSGA014536, BGIOSGA014662, BGIOSGA014740, BGIOSGA014769, BGIOSGA014793, BGIOSGA014799, BGIOSGA014810, BGIOSGA014812, BGIOSGA014821,
BGIOSGA014867, BGIOSGA014924, BGIOSGA015004, BGIOSGA015084, BGIOSGA015209, BGIOSGA015248, BGIOSGA015265, BGIOSGA015329, BGIOSGA015425, BGIOSGA015494, BGIOSGA015495, BGIOSGA015501, BGIOSGA015510, BGIOSGA015582, BGIOSGA015622, BGIOSGA015727, BGIOSGA015757, BGIOSGA015769, BGIOSGA015776, BGIOSGA015804, BGIOSGA015947, BGIOSGA015985, BGIOSGA015989, BGIOSGA016093, BGIOSGA016153,
BGIOSGA016183, BGIOSGA016227, BGIOSGA016229, BGIOSGA016241, BGIOSGA016300, BGIOSGA016653, BGIOSGA016678, BGIOSGA016699, BGIOSGA016794, BGIOSGA016828, BGIOSGA016895, BGIOSGA016932, BGIOSGA016940, BGIOSGA016978, BGIOSGA017017, BGIOSGA017048, BGIOSGA017132, BGIOSGA017288, BGIOSGA017298, BGIOSGA017596, BGIOSGA017632, BGIOSGA017666, BGIOSGA017738, BGIOSGA017758, BGIOSGA017913,
BGIOSGA018075, BGIOSGA018076, BGIOSGA018137, BGIOSGA018141, BGIOSGA018146, BGIOSGA018151, BGIOSGA018168, BGIOSGA018174, BGIOSGA018183, BGIOSGA018225, BGIOSGA018261, BGIOSGA018310, BGIOSGA018333, BGIOSGA018389, BGIOSGA018489, BGIOSGA018506, BGIOSGA018569, BGIOSGA018584, BGIOSGA018649, BGIOSGA018705, BGIOSGA018706, BGIOSGA018744, BGIOSGA018758, BGIOSGA018775, BGIOSGA018807,
BGIOSGA018832, BGIOSGA018841, BGIOSGA018900, BGIOSGA018995, BGIOSGA019017, BGIOSGA019029, BGIOSGA019036, BGIOSGA019041, BGIOSGA019146, BGIOSGA019240, BGIOSGA019266, BGIOSGA019319, BGIOSGA019346, BGIOSGA019459, BGIOSGA019467, BGIOSGA019476, BGIOSGA019490, BGIOSGA019492, BGIOSGA019522, BGIOSGA019573, BGIOSGA019616, BGIOSGA019698, BGIOSGA019777, BGIOSGA019828, BGIOSGA019860,
BGIOSGA019911, BGIOSGA019920, BGIOSGA020006, BGIOSGA020054, BGIOSGA020081, BGIOSGA020221, BGIOSGA020223, BGIOSGA020225, BGIOSGA020259, BGIOSGA020443, BGIOSGA020451, BGIOSGA020452, BGIOSGA020459, BGIOSGA020623, BGIOSGA020630, BGIOSGA020637, BGIOSGA020639, BGIOSGA020643, BGIOSGA020650, BGIOSGA020698, BGIOSGA020705, BGIOSGA020831, BGIOSGA020846, BGIOSGA020868, BGIOSGA020895,
BGIOSGA020918, BGIOSGA020995, BGIOSGA021169, BGIOSGA021170, BGIOSGA021172, BGIOSGA021198, BGIOSGA021212, BGIOSGA021237, BGIOSGA021261, BGIOSGA021396, BGIOSGA021408, BGIOSGA021426, BGIOSGA021439, BGIOSGA021452, BGIOSGA021558, BGIOSGA021587, BGIOSGA021601, BGIOSGA021675, BGIOSGA021685, BGIOSGA021686, BGIOSGA021793, BGIOSGA021800, BGIOSGA021845, BGIOSGA021857, BGIOSGA021859,
BGIOSGA021892, BGIOSGA021976, BGIOSGA021988, BGIOSGA022010, BGIOSGA022036, BGIOSGA022071, BGIOSGA022173, BGIOSGA022177, BGIOSGA022181, BGIOSGA022237, BGIOSGA022253, BGIOSGA022333, BGIOSGA022376, BGIOSGA022384, BGIOSGA022585, BGIOSGA022634, BGIOSGA022679, BGIOSGA022682, BGIOSGA022696, BGIOSGA022726, BGIOSGA022728, BGIOSGA022836, BGIOSGA022845, BGIOSGA022865, BGIOSGA022879,
BGIOSGA023043, BGIOSGA023058, BGIOSGA023144, BGIOSGA023317, BGIOSGA023331, BGIOSGA023343, BGIOSGA023391, BGIOSGA023393, BGIOSGA023433, BGIOSGA023510, BGIOSGA023552, BGIOSGA023572, BGIOSGA023644, BGIOSGA023671, BGIOSGA023708, BGIOSGA023740, BGIOSGA023762, BGIOSGA023802, BGIOSGA023830, BGIOSGA023857, BGIOSGA023863, BGIOSGA023929, BGIOSGA023948, BGIOSGA023959, BGIOSGA024008,
BGIOSGA024019, BGIOSGA024031, BGIOSGA024044, BGIOSGA024117, BGIOSGA024235, BGIOSGA024267, BGIOSGA024327, BGIOSGA024343, BGIOSGA024387, BGIOSGA024475, BGIOSGA024481, BGIOSGA024721, BGIOSGA024783, BGIOSGA024811, BGIOSGA024885, BGIOSGA024890, BGIOSGA024937, BGIOSGA025005, BGIOSGA025114, BGIOSGA025208, BGIOSGA025240, BGIOSGA025251, BGIOSGA025284, BGIOSGA025474, BGIOSGA025577,
BGIOSGA025614, BGIOSGA025618, BGIOSGA025621, BGIOSGA025665, BGIOSGA025687, BGIOSGA025719, BGIOSGA025727, BGIOSGA025767, BGIOSGA025770, BGIOSGA025803, BGIOSGA025854, BGIOSGA025860, BGIOSGA025874, BGIOSGA025891, BGIOSGA025894, BGIOSGA025936, BGIOSGA025966, BGIOSGA025978, BGIOSGA026084, BGIOSGA026202, BGIOSGA026210, BGIOSGA026216, BGIOSGA026416, BGIOSGA026480, BGIOSGA026502,
BGIOSGA026549, BGIOSGA026556, BGIOSGA026653, BGIOSGA026729, BGIOSGA026821, BGIOSGA026874, BGIOSGA026959, BGIOSGA026969, BGIOSGA026976, BGIOSGA026998, BGIOSGA027033, BGIOSGA027164, BGIOSGA027168, BGIOSGA027218, BGIOSGA027227, BGIOSGA027230, BGIOSGA027231, BGIOSGA027240, BGIOSGA027286, BGIOSGA027297, BGIOSGA027317, BGIOSGA027323, BGIOSGA027333, BGIOSGA027343, BGIOSGA027360,
BGIOSGA027371, BGIOSGA027373, BGIOSGA027429, BGIOSGA027463, BGIOSGA027470, BGIOSGA027493, BGIOSGA027516, BGIOSGA027532, BGIOSGA027536, BGIOSGA027548, BGIOSGA027574, BGIOSGA027585, BGIOSGA027624, BGIOSGA027655, BGIOSGA027660, BGIOSGA027668, BGIOSGA027695, BGIOSGA027821, BGIOSGA027830, BGIOSGA027946, BGIOSGA027985, BGIOSGA028011, BGIOSGA028070, BGIOSGA028079, BGIOSGA028135,
BGIOSGA028164, BGIOSGA028188, BGIOSGA028254, BGIOSGA028301, BGIOSGA028324, BGIOSGA028340, BGIOSGA028370, BGIOSGA028453, BGIOSGA028532, BGIOSGA028591, BGIOSGA028669, BGIOSGA028697, BGIOSGA028764, BGIOSGA028815, BGIOSGA028871, BGIOSGA029014, BGIOSGA029021, BGIOSGA029033, BGIOSGA029048, BGIOSGA029064, BGIOSGA029179, BGIOSGA029195, BGIOSGA029291, BGIOSGA029323, BGIOSGA029339,
BGIOSGA029425, BGIOSGA029514, BGIOSGA029551, BGIOSGA029719, BGIOSGA029739, BGIOSGA029759, BGIOSGA029890, BGIOSGA029986, BGIOSGA029999, BGIOSGA030033, BGIOSGA030107, BGIOSGA030112, BGIOSGA030123, BGIOSGA030124, BGIOSGA030125, BGIOSGA030127, BGIOSGA030227, BGIOSGA030347, BGIOSGA030393, BGIOSGA030411, BGIOSGA030466, BGIOSGA030499, BGIOSGA030502, BGIOSGA030538, BGIOSGA030555,
BGIOSGA030625, BGIOSGA030648, BGIOSGA030649, BGIOSGA030668, BGIOSGA030780, BGIOSGA030785, BGIOSGA030860, BGIOSGA031144, BGIOSGA031165, BGIOSGA031413, BGIOSGA031428, BGIOSGA031441, BGIOSGA031451, BGIOSGA031478, BGIOSGA031489, BGIOSGA031513, BGIOSGA031519, BGIOSGA031558, BGIOSGA031566, BGIOSGA031578, BGIOSGA031584, BGIOSGA031590, BGIOSGA031674, BGIOSGA031739, BGIOSGA031771,
BGIOSGA031774, BGIOSGA031781, BGIOSGA031812, BGIOSGA031815, BGIOSGA031853, BGIOSGA031907, BGIOSGA031934, BGIOSGA031959, BGIOSGA031965, BGIOSGA031968, BGIOSGA031975, BGIOSGA031998, BGIOSGA032011, BGIOSGA032199, BGIOSGA032227, BGIOSGA032277, BGIOSGA032296, BGIOSGA032345, BGIOSGA032385, BGIOSGA032397, BGIOSGA032439, BGIOSGA032466, BGIOSGA032471, BGIOSGA032506, BGIOSGA032515,
BGIOSGA032651, BGIOSGA032767, BGIOSGA032852, BGIOSGA032857, BGIOSGA032919, BGIOSGA032951, BGIOSGA032972, BGIOSGA033079, BGIOSGA033094, BGIOSGA033095, BGIOSGA033111, BGIOSGA033128, BGIOSGA033207, BGIOSGA033257, BGIOSGA033258, BGIOSGA033343, BGIOSGA033348, BGIOSGA033381, BGIOSGA033382, BGIOSGA033392, BGIOSGA033421, BGIOSGA033423, BGIOSGA033443, BGIOSGA033476, BGIOSGA033506,
BGIOSGA033669, BGIOSGA033749, BGIOSGA033754, BGIOSGA033755, BGIOSGA033773, BGIOSGA033774, BGIOSGA033836, BGIOSGA033937, BGIOSGA033950, BGIOSGA033967, BGIOSGA033977, BGIOSGA033985, BGIOSGA033999, BGIOSGA034034, BGIOSGA034084, BGIOSGA034153, BGIOSGA034156, BGIOSGA034178, BGIOSGA034221, BGIOSGA034242, BGIOSGA034244, BGIOSGA034263, BGIOSGA034322, BGIOSGA034377, BGIOSGA034398,
BGIOSGA034463, BGIOSGA034467, BGIOSGA034473, BGIOSGA034487, BGIOSGA034526, BGIOSGA034561, BGIOSGA034564, BGIOSGA034579, BGIOSGA034709, BGIOSGA034733, BGIOSGA034758, BGIOSGA034760, BGIOSGA034794, BGIOSGA034801, BGIOSGA034802, BGIOSGA034822, BGIOSGA034882, BGIOSGA034896, BGIOSGA034931, BGIOSGA034935, BGIOSGA034936, BGIOSGA034954, BGIOSGA034996, BGIOSGA035004, BGIOSGA035007,
BGIOSGA035060, BGIOSGA035084, BGIOSGA035111, BGIOSGA035214, BGIOSGA035261, BGIOSGA035273, BGIOSGA035275, BGIOSGA035322, BGIOSGA035354, BGIOSGA035396, BGIOSGA035413, BGIOSGA035422, BGIOSGA035432, BGIOSGA035511, BGIOSGA035584, BGIOSGA035617, BGIOSGA035631, BGIOSGA035638, BGIOSGA035642, BGIOSGA035658, BGIOSGA035673, BGIOSGA035718, BGIOSGA035751, BGIOSGA035760, BGIOSGA035763,
BGIOSGA035766, BGIOSGA035833, BGIOSGA035839, BGIOSGA035877, BGIOSGA035884, BGIOSGA035888, BGIOSGA035994, BGIOSGA036005, BGIOSGA036016, BGIOSGA036018, BGIOSGA036066, BGIOSGA036069, BGIOSGA036084, BGIOSGA036110, BGIOSGA036129, BGIOSGA036133, BGIOSGA036147, BGIOSGA036179, BGIOSGA036184, BGIOSGA036196, BGIOSGA036321, BGIOSGA036400, BGIOSGA036476, BGIOSGA036486, BGIOSGA036488,
BGIOSGA036489, BGIOSGA036529, BGIOSGA036535, BGIOSGA036541, BGIOSGA036585, BGIOSGA036598, BGIOSGA036621, BGIOSGA036652, BGIOSGA036722, BGIOSGA036724, BGIOSGA036826, BGIOSGA036851, BGIOSGA036886, BGIOSGA036896, BGIOSGA037023, BGIOSGA037041, BGIOSGA037066, BGIOSGA037087, BGIOSGA037122, BGIOSGA037146, BGIOSGA037151, BGIOSGA037270, BGIOSGA037421, BGIOSGA037441, BGIOSGA037469,
BGIOSGA037511, BGIOSGA037542, BGIOSGA037599, BGIOSGA037628, BGIOSGA037632, BGIOSGA037680, BGIOSGA037681, BGIOSGA037716, BGIOSGA037746, BGIOSGA037767, BGIOSGA037902, BGIOSGA037956, BGIOSGA037964, BGIOSGA037967, BGIOSGA037985, BGIOSGA038109, BGIOSGA038113, BGIOSGA038152, BGIOSGA038168, BGIOSGA038253, BGIOSGA038293, BGIOSGA038395, BGIOSGA038540, BGIOSGA038592, BGIOSGA038612,
BGIOSGA038747, BGIOSGA038803, BGIOSGA039121, BGIOSGA039278, BGIOSGA039309, BGIOSGA039463, BGIOSGA039485, BGIOSGA039527, BGIOSGA039697, BGIOSGA039763, BGIOSGA039876, BGIOSGA040043, BGIOSGA040460, BGIOSGA040474, BGIOSGA040514, BGIOSGA040621, BGIOSGA040672

Regulon: BGIOSGA009380 targets
